L-methionine biosynthesis via de novo pathway in Propionispora hippei DSM 15287

Class: Amino-acid biosynthesis. Proteins placed by automatic annotation (unreviewed entries).

Sub-pathway: L-homoserine from L-aspartate
Step 1 of 3: aspartate kinase (EC 2.7.2.4). Genes: SAMN02745170_00884 (A0A1M6D930), SAMN02745170_03965 (A0A1M6P5Q5)
  L-aspartate + ATP = 4-phospho-L-aspartate + ADP [RHEA:23776]
Step 2 of 3: aspartate-semialdehyde dehydrogenase (EC 1.2.1.11). Genes: asd (SAMN02745170_00883, A0A1M6D9M6)
  L-aspartate 4-semialdehyde + phosphate + NADP(+) = 4-phospho-L-aspartate + NADPH + H(+) [RHEA:24284]
Step 3 of 3: homoserine dehydrogenase (EC 1.1.1.3). Genes: SAMN02745170_03635 (A0A1M6N2L3)
  L-homoserine + NADP(+) = L-aspartate 4-semialdehyde + NADPH + H(+) [RHEA:15761]

Sub-pathway: L-methionine from L-homocysteine (MetH route)
Step 1 of 1: methionine synthase (EC 2.1.1.13). Genes: SAMN02745170_03359 (A0A1M6M8L2)
  (6S)-5-methyl-5,6,7,8-tetrahydrofolate + L-homocysteine = (6S)-5,6,7,8-tetrahydrofolate + L-methionine [RHEA:11172]

Sub-pathway: O-acetyl-L-homoserine from L-homoserine
Step 1 of 1: homoserine O-acetyltransferase (EC 2.3.1.31). Genes: metAA (SAMN02745170_03050, A0A1M6L7R7)
  L-homoserine + acetyl-CoA = O-acetyl-L-homoserine + CoA [RHEA:13701]
